# Virion - Lassa virus and SFTS virus - Trichosurus vulpecula (common brushtail)
KEGG pathway tvp03273
Organism: Trichosurus vulpecula (common brushtail) (Eukaryotes > Animals > Mammals > other Metatheria)
Genes are placed on KEGG's reference pathway by orthology. The organism may not use every step.
Class: Genetic Information Processing > Information processing in viruses

## Genes
  DAG1 (118830757): dystroglycan 1 [K06265]
  TFRC (118840407): transferrin receptor [K06503]
  LAMP2 (118832611): lysosomal-associated membrane protein 1/2 [K06528]
  LAMP1 (118846187): lysosomal-associated membrane protein 1/2 [K06528]
  118833865: C-type lectin domain family 4 member L/M [K06563]
  MYH11 (118830854): myosin heavy chain 9/10/11/14 [K10352]
  MYH14 (118839932): myosin heavy chain 9/10/11/14 [K10352]
  MYH9 (118850797): myosin heavy chain 9/10/11/14 [K10352]
  MYH10 (118856763): myosin heavy chain 9/10/11/14 [K10352]
  118832709: protocadherin-11 X-linked-like [K16498]
  PCDH1 (118841946): (RefSeq) protocadherin-1 [K16498]
  PCDH20 (118848722): (RefSeq) protocadherin-20 [K16498]
  118849104: protocadherin-9 [K16498]
  PCDH7 (118853328): (RefSeq) protocadherin-7 isoform X1 [K16498]
